Escherichia coli Nissle 1917: enzymatic reactions outside pathways, EC 1.14

Source: ECOL316435-WGSCyc

Reactions:
- 6-methoxy-3-methyl-2-all-trans-octaprenyl-1,4-benzoquinol + oxygen + a reduced electron acceptor <=> 3-demethylubiquinol-8 + H2O + an oxidized electron acceptor (EC 1.14; OCTAPRENYL-METHYL-METHOXY-BENZOQ-OH-RXN)
   enzyme: 2-octaprenyl-3-methyl-6-methoxy-1,4-benzoquinol hydroxylase, encoded by GNBM-2980, GNBM-1742
- N1-methyladenine + oxygen + 2-oxoglutarate <=> H+ + adenine + CO2 + formaldehyde + succinate (EC 1.14.11.33; RXN0-984)
   enzyme: Alkylated DNA repair protein AlkB, encoded by GNBM-211
- 2 nitric oxide + 2 oxygen + NAD(P)H <=> 2 nitrate + NAD(P)+ + H+ (EC 1.14.12.17; R621-RXN)
   enzyme: Flavohemoprotein (Hemoglobin-like protein) (Flavohemoglobin) (Nitric oxide dioxygenase), encoded by GNBM-523
- a methylated nucleobase within DNA + oxygen + 2-oxoglutarate <=> H+ + a nucleobase within DNA + CO2 + formaldehyde + succinate (EC 1.14.11.33; RXN-12353)
   enzyme: Alkylated DNA repair protein AlkB, encoded by GNBM-211
- 1-ethyladenine + oxygen + 2-oxoglutarate <=> adenine + CO2 + acetaldehyde + succinate (EC 1.14.11.33; RXN0-986)
   enzyme: Alkylated DNA repair protein AlkB, encoded by GNBM-211
- 2-methoxy-6-all-trans-octaprenylphenol + oxygen + NADPH + H+ <=> 2-methoxy-6-all trans-octaprenyl-2-methoxy-1,4-benzoquinol + H2O + NADP+ (EC 1.14.13; 2-OCTAPRENYL-6-METHOXYPHENOL-HYDROX-RXN)
   enzyme: 2-octaprenyl-6-methoxyphenol hydroxylase, encoded by GNBM-2981
- isethionate + FMNH2 + oxygen => glycolaldehyde + sulfite + H2O + FMN + 2 H+ (EC 1.14.14.5; RXN-13418)
   enzyme: Alkanesulfonate monooxygenase, encoded by GNBM-2016
- N3-methylcytosine + oxygen + 2-oxoglutarate <=> H+ + cytosine + CO2 + formaldehyde + succinate (EC 1.14.11.33; RXN0-985)
   enzyme: Alkylated DNA repair protein AlkB, encoded by GNBM-211
